# Plant hormone signal transduction - Populus euphratica (Euphrates poplar) (part 1 of 2)
KEGG pathway peu04075
Organism: Populus euphratica (Euphrates poplar) (Eukaryotes > Plants > Eudicots > Willow family)
Projected from a reference pathway through KEGG orthologs, so not all of it need apply to this organism.
Class: Environmental Information Processing > Signal transduction

## Interactions and regulation (reference wiring, genes placed by orthology)
  Key: -> activation, -| inhibition, => induced expression, =| repressed expression, --- binding, -+- dissociation, ..> indirect effect, -/- lost interaction, ... state change.
  Indole-3-acetate is linked to 105108510 [TIR1] group (105108510 [TIR1], 105132044 [TIR1], 105112275 [TIR1], 105138788 [TIR1]) and the complex of 105110437 [TMK] group (105110437 [TMK], 105122770 [TMK], 105131270 [TMK], 105111900 [TMK], 105120947 [TMK], 105141032 [TMK], 105137842 [TMK], 105114966 [TMK], 105139237 [TMK], 105123729 [TMK], 105135190 [TMK], 105138247 [TMK]) + ABP1 (relation type not given)
  105108510 [TIR1] group -| IAA14 group (IAA14, IAA19, IAA11, 105127802 [IAA], 105135533 [IAA], 105138117 [IAA], 105138118 [IAA], 105120462 [IAA], 105126777 [IAA], 105126778 [IAA], 105129987 [IAA], 105129988 [IAA], 105137421 [IAA], 105122632 [IAA], 105118646 [IAA], 105122261 [IAA], 105108266 [IAA], 105114502 [IAA], 105115642 [IAA], 105126184 [IAA], 105129398 [IAA], 105135406 [IAA], 105135409 [IAA], 105136441 [IAA], 105115367 [IAA], 105121032 [IAA], 105131225 [IAA], 105131226 [IAA], 105129495 [IAA], 105129497 [IAA], 105140276 [IAA], 105113574 [IAA]) (ubiquitination)
  IAA14 group -+- ARF19 group (ARF19, ARF1, ARF4, 105128840 [ARF], 105108567 [ARF], 105135274 [ARF], 105110384 [ARF], 105124748 [ARF], 105140123 [ARF], 105127301 [ARF], 105127973 [ARF], 105124241 [ARF], 105135252 [ARF], 105112339 [ARF], 105127872 [ARF], 105137027 [ARF], 105130767 [ARF], 105142557 [ARF], 105137104 [ARF], 105131453 [ARF], 105142775 [ARF], 105138549 [ARF], 105113228 [ARF])
  ARF19 group => IAA14 group; GH3.9 group (GH3.9, 105133788 [GH3], 105116576 [GH3], 105132075 [GH3], 105140373 [GH3], 105114921 [GH3], 105142537 [GH3], 105108744 [GH3], 105123112 [GH3], 105129841 [GH3], 105136212 [GH3], 105123177 [GH3], 105130209 [GH3]); 105132767 [SAUR] group (105132767 [SAUR], 105131686 [SAUR], 105128844 [SAUR], 105111112 [SAUR], 105111119 [SAUR], 105110776 [SAUR], 105113999 [SAUR], 105120790 [SAUR], 105134498 [SAUR], 105134502 [SAUR], 105141443 [SAUR], 105112603 [SAUR], 105123982 [SAUR], 105130756 [SAUR], 105140121 [SAUR], 105141139 [SAUR], 105141468 [SAUR], 105122023 [SAUR], 105121313 [SAUR], 105133997 [SAUR], 105139804 [SAUR], 105141528 [SAUR], 105142628 [SAUR], 105115704 [SAUR], 105132253 [SAUR], 105132279 [SAUR], 105133729 [SAUR], 105136325 [SAUR], 105121359 [SAUR], 105128846 [SAUR], 105141168 [SAUR], 105123051 [SAUR], 105134503 [SAUR], 105141453 [SAUR], 105134500 [SAUR], 105126701 [SAUR], 105114489 [SAUR], 105124712 [SAUR])
  105110437 [TMK] group -> HA7 group (HA7, 105130509 [PMA1], 105132614 [PMA1], 105121134 [PMA1], 105139263 [PMA1], 105119001 [PMA1], 105128640 [PMA1], 105138269 [PMA1], 105142626 [PMA1], 105130907 [PMA1], 105131946 [PMA1], 105115501 [PMA1], 105133281 [PMA1], 105122949 [PMA1], 105140044 [PMA1], 105109371 [PMA1]); IAA14 group; 105141097 [MKK4_5]/105141098 [MKK4_5]/105131641 [MKK4_5] (phosphorylation)
  105110437 [TMK] group -| 105132347 [TAA1] group (105132347 [TAA1], 105142072 [TAA1], 105140228 [TAA1], 105140872 [TAA1], 105120045 [TAA1]); 105129586 [PP2C] group (105129586 [PP2C], 105133117 [PP2C], 105131125 [PP2C], 105132115 [PP2C], 105109020 [PP2C], 105110519 [PP2C], 105116705 [PP2C], 105118327 [PP2C], 105127339 [PP2C], 105137570 [PP2C], 105117254 [PP2C], 105109574 [PP2C], 105115072 [PP2C], 105122160 [PP2C], 105124265 [PP2C]) (phosphorylation)
  105141097 [MKK4_5]/105141098 [MKK4_5]/105131641 [MKK4_5] -> 105126017 [MPK3] group (105126017 [MPK3], 105113062 [MPK3], 105108973 [MPK6], 105141941 [MPK6]) (phosphorylation)
  Zeatin/N6-(Delta2-Isopentenyl)-adenine/Dihydrozeatin is linked to HK2 group (HK2, 105123021 [AHK2_3_4], 105123728 [AHK2_3_4], 105133705 [AHK2_3_4], 105125658 [AHK2_3_4]) (relation type not given)
  HK2 group -> 105139912 [AHP] group (105139912 [AHP], 105112188 [AHP], 105116616 [AHP], 105124973 [AHP], 105132067 [AHP], 105136301 [AHP], 105141776 [AHP], 105142797 [AHP], 105109731 [AHP], 105119358 [AHP], 105122262 [AHP], 105115281 [AHP], 105121954 [AHP], 105125479 [AHP], 105117543 [AHP], 105140916 [AHP]) (phosphorylation)
  105139912 [AHP] group -> RR12 group (RR12, 105108060 [ARR-B], 105141020 [ARR-B], 105123748 [ARR-B], 105121147 [ARR-B], 105131941 [ARR-B], 105125494 [ARR-B], 105134083 [ARR-B], 105137553 [ARR-B], 105138041 [ARR-B]) (phosphorylation)
  RR12 group => RR5 group (RR5, 105127787 [ARR-A], 105123235 [ARR-A], 105132395 [ARR-A], 105127608 [ARR-A], 105112762 [ARR-A], 105108680 [ARR-A], 105108010 [ARR-A], 105114616 [ARR-A], 105108097 [ARR-A], 105122798 [ARR-A])
  Gibberellin A1/Gibberellin A4 is linked to 105124971 [GID1] group (105124971 [GID1], 105132064 [GID1], 105142795 [GID1], 105114586 [GID1]) (relation type not given)
  105124971 [GID1] group -> 105119498 [DELLA] group (105119498 [DELLA], 105109700 [DELLA], 105139055 [DELLA], 105125113 [DELLA], 105123471 [DELLA], 105135447 [DELLA], 105139054 [DELLA])
  105119498 [DELLA] group -+- PIF4 group (PIF4, 105131457 [PIF], 105135723 [PIF3], 105136420 [PIF3], 105125228 [PIF3], 105120049 [PIF3])
  105120593 [GID2]/105129018 [GID2] -| 105119498 [DELLA] group (ubiquitination)
  Abscisate is linked to PYL4 group (PYL4, 105118976 [PYL], 105122210 [PYL], 105109003 [PYL], 105121574 [PYL], 105121906 [PYL], 105133533 [PYL], 105135010 [PYL], 105110129 [PYL], 105127343 [PYL], 105124778 [PYL], 105111769 [PYL], 105124269 [PYL], 105128286 [PYL]) (relation type not given)
  PYL4 group -| 105129586 [PP2C] group
  105129586 [PP2C] group -| SNRK2-8 group (SNRK2-8, 105108544 [SNRK2], 105130315 [SNRK2], 105107554 [SNRK2], 105114427 [SNRK2], 105114520 [SNRK2], 105114521 [SNRK2], 105128363 [SNRK2], 105109868 [SNRK2], 105124488 [SNRK2], 105108598 [SNRK2], 105118741 [SNRK2]) (dephosphorylation)
  SNRK2-8 group -> DPBF2 group (DPBF2, ABI5, FD, 105138479 [ABF], 105118264 [ABF], 105127922 [ABF], 105136868 [ABF], 105141088 [ABF], 105141089 [ABF], 105110484 [ABF], 105120620 [ABF], 105119086 [ABF], 105129464 [ABF], 105131632 [ABF], 105137304 [ABF], 105139482 [ABF], 105108090 [ABF], 105112095 [ABF], 105112147 [ABF], 105109898 [ABF], 105132929 [ABF])
  Ethylene is linked to EIN4 group (EIN4, 105139911 [ETR], 105129953 [ETR], 105113341 [ETR], 105109801 [ETR], 105114886 [ETR], 105129470 [ETR]) (relation type not given)
  EIN4 group -> CTR1/105125493 [CTR1]/105131500 [CTR1]
  CTR1/105125493 [CTR1]/105131500 [CTR1] -| 105141097 [MKK4_5]/105141098 [MKK4_5]/105131641 [MKK4_5] (indirect effect)
  105141097 [MKK4_5]/105141098 [MKK4_5]/105131641 [MKK4_5] -> 105108973 [MPK6]/105141941 [MPK6] (phosphorylation)
  105108973 [MPK6]/105141941 [MPK6] -> 105115312 [EIN2]/105142554 [EIN2] (indirect effect)
  105115312 [EIN2]/105142554 [EIN2] -> 105134950 [EIN3] group (105134950 [EIN3], 105138952 [EIN3], 105141083 [EIN3], 105117137 [EIN3], 105126177 [EIN3], 105131627 [EIN3], 105112483 [EIN3])
  105134950 [EIN3] group -> 105126733 [ERF1] group (105126733 [ERF1], 105126734 [ERF1], 105129934 [ERF1], 105133847 [ERF1], 105128707 [ERF1], 105128708 [ERF1], 105135370 [ERF1], 105129450 [ERF1])
  EBF1 group (EBF1, 105122613 [EBF1_2], 105119763 [EBF1_2], 105121003 [EBF1_2], 105136158 [EBF1_2]) -| 105134950 [EIN3] group (ubiquitination)
  Brassinolide is linked to 105126408 [BRI1]/105123891 [BRI1] (relation type not given)
  the complex of 105126408 [BRI1]/105123891 [BRI1] + 105117721 [BAK1]/105111343 [BAK1] -> 105140945 [BSK] group (105140945 [BSK], 105115230 [BSK], 105124387 [BSK], 105132870 [BSK], 105129049 [BSK], 105128311 [BSK], 105140177 [BSK], 105137264 [BSK], 105124879 [BSK], 105133694 [BSK]) (phosphorylation)
  the complex of 105126408 [BRI1]/105123891 [BRI1] + 105117721 [BAK1]/105111343 [BAK1] -+- 105129673 [BKI1]/105120634 [BKI1]
  (-)-Jasmonoyl-L-isoleucine is linked to COI1/105136722 [COI-1] (relation type not given)
  COI1/105136722 [COI-1] -| JAZ1 group (JAZ1, 105109733 [JAZ], 105123076 [JAZ], 105135819 [JAZ], 105133980 [JAZ], 105142583 [JAZ], 105122081 [JAZ], 105122084 [JAZ], 105125264 [JAZ], 105123775 [JAZ], 105133322 [JAZ], 105133749 [JAZ]) (ubiquitination)
  JAZ1 group -+- 105121571 [MYC2] group (105121571 [MYC2], 105124709 [MYC2], 105128283 [MYC2], 105135702 [MYC2])
  105107512 [ASK6_7_9]/105135981 [ASK6_7_9] -| 105130604 [BZR1_2] group (105130604 [BZR1_2], 105126530 [BZR1_2], 105107647 [BZR1_2], 105120689 [BZR1_2]) (phosphorylation)
  105130604 [BZR1_2] group => 105113201 [TCH4] group (105113201 [TCH4], 105121294 [TCH4], 105125190 [TCH4], 105139307 [TCH4], 105139308 [TCH4], 105121293 [TCH4], 105122585 [TCH4]); 105114061 [CYCD3] group (105114061 [CYCD3], 105111985 [CYCD3], 105120598 [CYCD3], 105129072 [CYCD3], 105108400 [CYCD3], 105107800 [CYCD3])
  Salicylate is linked to NPR1 group (NPR1, 105131725 [NPR1], 105119663 [NPR1], 105136644 [NPR1], 105108627 [NPR1], 105117782 [NPR1], 105126893 [NPR1], 105127627 [NPR1], 105131471 [NPR1]) (relation type not given)
  NPR1 group -> TGA9 group (TGA9, PAN, 105112947 [TGA], 105126458 [TGA], 105126459 [TGA], 105126461 [TGA], 105127881 [TGA], 105127582 [TGA], 105107995 [TGA], 105112742 [TGA], 105122707 [TGA], 105108119 [TGA], 105122818 [TGA], 105123848 [TGA])
  TGA9 group => 105120068 [PR1] group (105120068 [PR1], 105120070 [PR1], 105129758 [PR1], 105129764 [PR1], 105129766 [PR1], 105129767 [PR1], 105109540 [PR1], 105109558 [PR1], 105109568 [PR1])
  PSK3 group (PSK3, PSK4, 105113391 [PSK], 105120248 [PSK], 105119680 [PSK], 105111823 [PSK], 105120539 [PSK], 105107608 [PSK], 105109315 [PSK]) -> the complex of PSKR1 group (PSKR1, PSKR2, 105123672 [PSKR1], 105139161 [PSKR2]) + 105117721 [BAK1]/105111343 [BAK1] + CAM3 group (CAM3, 105108212 [CALM], 105137830 [CALM], 105113773 [CALM], 105109459 [CALM], 105122398 [CALM], 105133297 [CALM], 105137315 [CALM], 105115439 [CALM], 105126801 [CALM], 105131381 [CALM], 105133457 [CALM])
  PSKR1 group -> CPK13 group (CPK13, CPK10, CPK29, CDPK6, CPK24, CDPK9, CPK17, 105126387 [CPK], 105140331 [CPK], 105124319 [CPK], 105125407 [CPK], 105138200 [CPK], 105138213 [CPK], 105108956 [CPK], 105111490 [CPK], 105119728 [CPK], 105121930 [CPK], 105128637 [CPK], 105131839 [CPK], 105141082 [CPK], 105142174 [CPK], 105108303 [CPK], 105117138 [CPK], 105119480 [CPK], 105118220 [CPK], 105131586 [CPK], 105138719 [CPK], 105141574 [CPK], 105141584 [CPK], 105115378 [CPK], 105122759 [CPK], 105134797 [CPK], 105136983 [CPK], 105109914 [CPK], 105114299 [CPK], 105113265 [CPK], 105107984 [CPK], 105108555 [CPK], 105135673 [CPK], 105139093 [CPK], 105135833 [CPK], 105124711 [CPK])
  PSKR1 group -> 105121261 [CNGC17] via 3',5'-Cyclic GMP
  CPK13 group -> 105112964 [glnA] group (105112964 [glnA], 105108796 [glnA], 105114242 [glnA], 105123522 [glnA], 105135303 [glnA], 105133314 [glnA], 105109256 [glnA], 105112559 [glnA], 105123957 [glnA], 105110417 [glnA]) (phosphorylation)
  105121261 [CNGC17] is linked to Potassium cation (relation type not given)
  105121261 [CNGC17] -> CAM3 group via Calcium cation
  CAM3 group -> YUC1 group (YUC1, 105127090 [YUCCA], 105127125 [YUCCA], 105107570 [YUCCA], 105137447 [YUCCA], 105126549 [YUCCA], 105122321 [YUCCA], 105129380 [YUCCA], 105136462 [YUCCA], 105115721 [YUCCA], 105138751 [YUCCA], 105117320 [YUCCA], 105125666 [YUCCA])
  the complex of PSKR1 group + 105117721 [BAK1]/105111343 [BAK1] --- HA7 group
  HA7 group is linked to H+ (relation type not given)

## Genes
  105127842: auxin transporter-like protein 3 [K13946]
  105141777: auxin transporter-like protein 2 isoform X1 [K13946]
  105116985: auxin transporter-like protein 3 [K13946]
  105141093: auxin transporter-like protein 5 [K13946]
  105108710: auxin transporter-like protein 3 [K13946]
  105121953: auxin transporter-like protein 2 [K13946]
  105133608: auxin transporter-like protein 2 [K13946]
  105138309: auxin transporter-like protein 1 [K13946]
  105109094: auxin transporter-like protein 2 [K13946]
  105127802: auxin-induced protein 22D [K14484]
  IAA14 (105127810): auxin-responsive protein IAA14 isoform X1 [K14484]
  105135533: auxin-responsive protein IAA32-like [K14484]
  105138117: auxin-induced protein AUX28-like [K14484]
  105138118: auxin-induced protein 22E-like [K14484]
  105120462: auxin-responsive protein IAA9-like [K14484]
  105126777: auxin-induced protein AUX28-like [K14484]
  105126778: auxin-induced protein 22D-like [K14484]
  105129987: auxin-responsive protein IAA14-like isoform X1 [K14484]
  105129988: auxin-induced protein 22D-like [K14484]
  105137421: auxin-responsive protein IAA13-like [K14484]
  105122632: auxin-responsive protein IAA29-like [K14484]
  105118646: auxin-responsive protein IAA18-like [K14484]
  105122261: auxin-responsive protein IAA2-like [K14484]
  105108266: auxin-induced protein 22C-like [K14484]
  105114502: auxin-responsive protein IAA27-like [K14484]
  105115642: auxin-responsive protein IAA2-like [K14484]
  105126184: auxin-responsive protein IAA4-like [K14484]
  105129398: auxin-responsive protein IAA13-like [K14484]
  105135406: auxin-responsive protein IAA16-like [K14484]
  105135409: auxin-induced protein 22D-like [K14484]
  105136441: auxin-responsive protein IAA4-like [K14484]
  105115367: auxin-responsive protein IAA27-like isoform X1 [K14484]
  105121032: auxin-induced protein 22D-like isoform X1 [K14484]
  105131225: auxin-responsive protein IAA16-like [K14484]
  105131226: auxin-induced protein 22B-like [K14484]
  105129495: auxin-responsive protein IAA14-like isoform X1 [K14484]
  105129497: auxin-induced protein 22D-like [K14484]
  IAA19 (105140275): auxin-induced protein AUX22 [K14484]
  105140276: auxin-responsive protein IAA1 [K14484]
  105113574: auxin-responsive protein IAA26-like [K14484]
  IAA11 (105125641): auxin-responsive protein IAA11 isoform X1 [K14484]
  105108510: protein TRANSPORT INHIBITOR RESPONSE 1-like [K14485]
  105132044: protein TRANSPORT INHIBITOR RESPONSE 1 [K14485]
  105112275: protein TRANSPORT INHIBITOR RESPONSE 1-like [K14485]
  105138788: protein TRANSPORT INHIBITOR RESPONSE 1-like [K14485]
  ARF19 (105136339): auxin response factor 19-like isoform X1 [K14486]
  105128840: auxin response factor 5-like isoform X1 [K14486]
  105108567: auxin response factor 3-like [K14486]
  105135274: auxin response factor 18 isoform X1 [K14486]
  105110384: auxin response factor 1-like [K14486]
  105124748: auxin response factor 18 isoform X1 [K14486]
  105140123: auxin response factor 5-like [K14486]
  105127301: LOW QUALITY PROTEIN: auxin response factor 9-like [K14486]
  105127973: auxin response factor 3-like [K14486]
  ARF1 (105128436): auxin response factor 1 [K14486]
  105124241: auxin response factor 9-like [K14486]
  105135252: auxin response factor 8-like [K14486]
  105112339: auxin response factor 17-like [K14486]
  105127872: auxin response factor 17 [K14486]
  105137027: auxin response factor 10 [K14486]
  105130767: auxin response factor 18-like [K14486]
  105142557: auxin response factor 18-like [K14486]
  105137104: auxin response factor 18-like [K14486]
  105131453: auxin response factor 6-like isoform X1 [K14486]
  105142775: auxin response factor 8-like [K14486]
  ARF4 (105139595): auxin response factor 4 isoform X1 [K14486]
  105138549: auxin response factor 2-like [K14486]
  105113228: auxin response factor 6-like [K14486]
  105133788: indole-3-acetic acid-amido synthetase GH3.17-like [K14487]
  105116576: probable indole-3-acetic acid-amido synthetase GH3.1 [K14487]
  105132075: probable indole-3-acetic acid-amido synthetase GH3.6 [K14487]
  105140373: probable indole-3-acetic acid-amido synthetase GH3.5 [K14487]
  GH3.9 (105114457): putative indole-3-acetic acid-amido synthetase GH3.9 [K14487]
  105114921: indole-3-acetic acid-amido synthetase GH3.6 [K14487]
  105142537: indole-3-acetic acid-amido synthetase GH3.6-like [K14487]
  105108744: probable indole-3-acetic acid-amido synthetase GH3.1 [K14487]
  105123112: indole-3-acetic acid-amido synthetase GH3.17-like [K14487]
  105129841: probable indole-3-acetic acid-amido synthetase GH3.1 [K14487]
  105136212: probable indole-3-acetic acid-amido synthetase GH3.5 isoform X1 [K14487]
  105123177: indole-3-acetic acid-amido synthetase GH3.6-like [K14487]
  105130209: indole-3-acetic acid-amido synthetase GH3.6-like [K14487]
  105132767: indole-3-acetic acid-induced protein ARG7 [K14488]
  105131686: auxin-induced protein 6B-like [K14488]
  105128844: indole-3-acetic acid-induced protein ARG7-like [K14488]
  105111112: auxin-induced protein 15A-like [K14488]
  105111119: auxin-induced protein 15A-like [K14488]
  105110776: auxin-induced protein X15 [K14488]
  105113999: uncharacterized protein LOC105113999 [K14488]
  105120790: uncharacterized protein LOC105120790 [K14488]
  105134498: auxin-induced protein 10A5 [K14488]
  105134502: auxin-induced protein 15A [K14488]
  105141443: indole-3-acetic acid-induced protein ARG7-like [K14488]
  105112603: uncharacterized protein LOC105112603 [K14488]
  105123982: auxin-induced protein X15-like [K14488]
  105130756: auxin-induced protein 15A-like [K14488]
  105140121: auxin-induced protein 6B-like [K14488]
  105141139: uncharacterized protein LOC105141139 [K14488]
  105141468: indole-3-acetic acid-induced protein ARG7-like [K14488]
  105122023: indole-3-acetic acid-induced protein ARG7 [K14488]
  105121313: auxin-induced protein 6B-like [K14488]
  105133997: uncharacterized protein LOC105133997 [K14488]
  105139804: auxin-induced protein X15 [K14488]
  105141528: auxin-induced protein 10A5-like [K14488]
  105142628: uncharacterized protein LOC105142628 [K14488]
  105115704: uncharacterized protein LOC105115704 isoform X1 [K14488]
  105132253: uncharacterized protein LOC105132253 [K14488]
  105132279: uncharacterized protein LOC105132279 [K14488]
  105133729: uncharacterized protein LOC105133729 [K14488]
  105136325: uncharacterized protein LOC105136325 isoform X1 [K14488]
  105121359: uncharacterized protein LOC105121359 [K14488]
  105128846: auxin-induced protein 15A-like [K14488]
  105141168: uncharacterized protein LOC105141168 [K14488]
  105123051: uncharacterized protein LOC105123051 [K14488]
  105134503: auxin-induced protein X15-like [K14488]
  105141453: auxin-induced protein 15A-like [K14488]
  105134500: auxin-induced protein 15A [K14488]
  105126701: auxin-induced protein 15A-like [K14488]
  105114489: auxin-induced protein X15-like [K14488]
  105124712: auxin-induced protein 15A-like [K14488]
  ABP1 (105118293): auxin-binding protein T85 [K27415]
  105110437: probable receptor protein kinase TMK1 [K00924; EC 2.7.11.1]
  105122770: probable receptor protein kinase TMK1 [K00924; EC 2.7.11.1]
  105131270: probable receptor protein kinase TMK1 [K00924; EC 2.7.11.1]
  105111900: probable receptor protein kinase TMK1 [K00924; EC 2.7.11.1]
  105120947: probable receptor protein kinase TMK1 [K00924; EC 2.7.11.1]
  105141032: probable receptor protein kinase TMK1 [K00924; EC 2.7.11.1]
  105137842: probable receptor protein kinase TMK1 [K00924; EC 2.7.11.1]
  105114966: probable receptor protein kinase TMK1 [K00924; EC 2.7.11.1]
  105139237: probable receptor protein kinase TMK1 [K00924; EC 2.7.11.1]
  105123729: probable receptor protein kinase TMK1 [K00924; EC 2.7.11.1]
  105135190: probable receptor protein kinase TMK1 [K00924; EC 2.7.11.1]
  105138247: probable receptor protein kinase TMK1 [K00924; EC 2.7.11.1]
  105141097: mitogen-activated protein kinase kinase 5-like [K13413; EC 2.7.12.2]
  105141098: mitogen-activated protein kinase kinase 5-like [K13413; EC 2.7.12.2]
  105131641: mitogen-activated protein kinase kinase 5-like isoform X1 [K13413; EC 2.7.12.2]
  105126017: mitogen-activated protein kinase 3-like isoform X1 [K20536; EC 2.7.11.24]
  105113062: mitogen-activated protein kinase 3-like [K20536; EC 2.7.11.24]
  105108973: mitogen-activated protein kinase homolog NTF4-like [K14512; EC 2.7.11.24]
  105141941: mitogen-activated protein kinase homolog MMK1 [K14512; EC 2.7.11.24]
  105132347: L-tryptophan--pyruvate aminotransferase 1 [K16903; EC 2.6.1.99]
  105142072: tryptophan aminotransferase-related protein 2-like [K16903; EC 2.6.1.99]
  105140228: L-tryptophan--pyruvate aminotransferase 1 [K16903; EC 2.6.1.99]
  105140872: tryptophan aminotransferase-related protein 2-like [K16903; EC 2.6.1.99]
  105120045: L-tryptophan--pyruvate aminotransferase 1-like [K16903; EC 2.6.1.99]
  105129586: probable protein phosphatase 2C 75 [K14497; EC 3.1.3.16]
  105133117: probable protein phosphatase 2C 24 [K14497; EC 3.1.3.16]
  105131125: probable protein phosphatase 2C 24 [K14497; EC 3.1.3.16]
  105132115: protein phosphatase 2C 37-like [K14497; EC 3.1.3.16]
  105109020: probable protein phosphatase 2C 51 [K14497; EC 3.1.3.16]
  105110519: probable protein phosphatase 2C 51 [K14497; EC 3.1.3.16]
  105116705: probable protein phosphatase 2C 6 isoform X1 [K14497; EC 3.1.3.16]
  105118327: probable protein phosphatase 2C 51 [K14497; EC 3.1.3.16]
  105127339: probable protein phosphatase 2C 51 [K14497; EC 3.1.3.16]
  105137570: probable protein phosphatase 2C 75 [K14497; EC 3.1.3.16]
  105117254: probable protein phosphatase 2C 53 [K14497; EC 3.1.3.16]
  105109574: protein phosphatase 2C 37 [K14497; EC 3.1.3.16]
  105115072: protein phosphatase 2C 16-like [K14497; EC 3.1.3.16]
  105122160: probable protein phosphatase 2C 50 [K14497; EC 3.1.3.16]
  105124265: probable protein phosphatase 2C 8 [K14497; EC 3.1.3.16]
  105130509: plasma membrane ATPase 4-like [K01535; EC 7.1.2.1]
  105132614: plasma membrane ATPase 4-like [K01535; EC 7.1.2.1]
  105121134: ATPase 8, plasma membrane-type-like [K01535; EC 7.1.2.1]
  105139263: LOW QUALITY PROTEIN: plasma membrane ATPase 4 [K01535; EC 7.1.2.1]
  105119001: plasma membrane ATPase-like [K01535; EC 7.1.2.1]
  105128640: ATPase 11, plasma membrane-type-like [K01535; EC 7.1.2.1]
  105138269: ATPase 11, plasma membrane-type [K01535; EC 7.1.2.1]
  105142626: ATPase 10, plasma membrane-type-like [K01535; EC 7.1.2.1]
  HA7 (105130902): plasma membrane ATPase 1 [K01535; EC 7.1.2.1]
  105130907: ATPase 11, plasma membrane-type-like [K01535; EC 7.1.2.1]
  105131946: ATPase 8, plasma membrane-type [K01535; EC 7.1.2.1]
  105115501: LOW QUALITY PROTEIN: plasma membrane ATPase 4 [K01535; EC 7.1.2.1]
  105133281: ATPase 10, plasma membrane-type-like [K01535; EC 7.1.2.1]
  105122949: plasma membrane ATPase-like [K01535; EC 7.1.2.1]
  105140044: plasma membrane ATPase 4 isoform X1 [K01535; EC 7.1.2.1]
